Organism: Eucalyptus grandis
Source: MapMan bin assignment (PLAZA 5.0)

Genes assigned to this bin (1):
- LOC104450608 (3-isopropylmalate dehydrogenase, chloroplastic)

MapMan bin: Clade-specific metabolism > Brassicaceae > glucosinolate biosynthesis > methylthioalkylmalate dehydrogenase (IPMDH)
Identifier: 30.1.1.4
Parent bin: Clade-specific metabolism > Brassicaceae > glucosinolate biosynthesis
